Complex: Predicted complex FGR-RPE65-USP16
Organism: Homo sapiens
Complex Portal accession: CPX-11019

Components:
- FGR (Tyrosine-protein kinase Fgr, UniProt P09769)
- RPE65 (Retinoid isomerohydrolase, UniProt Q16518)
- USP16 (Ubiquitin carboxyl-terminal hydrolase 16, UniProt Q9Y5T5)

hu.MAP: huMAP3_07971.1
Evidence: machine learning method evidence used in automatic assertion (ECO:0008004)